EMBL GEMs Carnobacterium funditum DSM 5970 pf3: NAD Metabolism
Organism: Carnobacterium funditum DSM 5970 pf3
4 reactions and 3 genes.
The model file names no subsystems; reactions are grouped by the subsystem or pathway that their identifiers have in BiGG, VMH, KEGG or MetaCyc, so a group may be only a fragment of its pathway.

- H2O + NMN -> Phosphate + N Ribosylnicotinamide C11H15N2O5 in the cytosol. Nicotinamide ribonucleotide phosphohydrolase (EC 3.1.3.5), encoded by WP_034550967.1.
- Phosphate + N Ribosylnicotinamide C11H15N2O5 <-> H+ + Nicotinamide + Alpha-D-Ribose 1-phosphate in the cytosol. Purine nucleoside phosphorylase (EC 2.4.2.1), encoded by WP_034549973.1 or WP_034550050.1.
- H+ + Nicotinate + Alpha-D-Ribose 1-phosphate -> Phosphate + Nicotinate D-ribonucleoside in the cytosol. Nucleotide phosphatase (EC 2.4.2.1), no gene assigned.
- ATP + Nicotinate D-ribonucleoside -> ADP + H+ + Nicotinate D-ribonucleotide in the cytosol. Nicotinate D-ribonucleotide synthase (ATP) (EC 2.7.1.173), encoded by WP_034550967.1.

Genes: WP_034550967.1, WP_034549973.1, WP_034550050.1